Proteasomal Pup-dependent pathway in Kribbella sandramycini

Class: Protein degradation. Proteins placed by automatic annotation (unreviewed entries).

Other members. Genes: pup (HPO96_10195, A0A7Y4KXU4), prcA (HPO96_10205, A0A7Y4KZ65), prcB (HPO96_10200, A0A7Y4KZB5), pafA (HPO96_27770, A0A7Y4L494)
